# Cell division > DNA replication > elongation > DNA polymerase delta complex

Organism: Beta vulgaris subsp. vulgaris
Source: MapMan bin assignment (MapMan store resource 534)

Cell division > DNA replication > elongation > DNA polymerase delta complex > component POLD1 (1):
- bv4_078990_rjdw

Cell division > DNA replication > elongation > DNA polymerase delta complex > component POLD2 (1):
bv3_060210_uchu

Cell division > DNA replication > elongation > DNA polymerase delta complex > component POLD3 (1):
- bv4_085330_tpym

Cell division > DNA replication > elongation > DNA polymerase delta complex > component POLD4 (1):
bv4_074240_znsr

Identifier: 13.1.3.2
Parent bin: Cell division > DNA replication > elongation
Child terms with annotated genes: Cell division > DNA replication > elongation > DNA polymerase delta complex > component POLD1 (1); Cell division > DNA replication > elongation > DNA polymerase delta complex > component POLD2 (1); Cell division > DNA replication > elongation > DNA polymerase delta complex > component POLD3 (1); Cell division > DNA replication > elongation > DNA polymerase delta complex > component POLD4 (1)
